External stimuli response > pathogen > effector-triggered immunity (ETI) network > RIN4-RPM1 immune signalling
Salvia bowleyana, MapMan bin assignment (PLAZA 5.0)

Identifier: 26.9.2.2
Parent bin: External stimuli response > pathogen > effector-triggered immunity (ETI) network
Child terms with annotated genes: External stimuli response > pathogen > effector-triggered immunity (ETI) network > RIN4-RPM1 immune signalling > RPM1-interacting factor (RIN4) (3); External stimuli response > pathogen > effector-triggered immunity (ETI) network > RIN4-RPM1 immune signalling > RIN4-protein kinase (RIPK) (1); External stimuli response > pathogen > effector-triggered immunity (ETI) network > RIN4-RPM1 immune signalling > RIN4-regulatory factor (GCN4) (1)

External stimuli response > pathogen > effector-triggered immunity (ETI) network > RIN4-RPM1 immune signalling > RPM1-interacting factor (RIN4) (3):
- SalBow8G3195
- SalBow8G1764
- SalBow6G4054

External stimuli response > pathogen > effector-triggered immunity (ETI) network > RIN4-RPM1 immune signalling > RIN4-protein kinase (RIPK) (1):
SalBow6G0639

External stimuli response > pathogen > effector-triggered immunity (ETI) network > RIN4-RPM1 immune signalling > RIN4-regulatory factor (GCN4) (1):
- SalBow4G1633
